A KEGG organism pathway
Organism: Anaplasma platys (Prokaryotes > Bacteria > Alphaproteobacteria > Anaplasma)
Derived from the reference map by orthology, which does not show that the pathway is active here.

Reactions
L-Selenomethionine => Selenomethionyl-tRNA(Met). ATP + L-Selenomethionine + tRNA(Met) <=> AMP + Diphosphate + Selenomethionyl-tRNA(Met) (R04773, EC 6.1.1.10). Catalysed by methionyl-tRNA synthetase: metG (ANPL_03890).
Selenite => Hydrogen selenide. Hydrogen selenide + 3 NADP+ + 3 H2O <=> Selenite + 3 NADPH + 5 H+ (R03596, EC 1.8.1.9). Catalysed by thioredoxin reductase (NADPH): trxB (ANPL_02455), ANPL_02665.
Methylselenic acid => Methaneselenol. 2 NADPH + 2 H+ + Methylselenic acid <=> 2 NADP+ + 2 H2O + Methaneselenol (R09372, EC 1.8.1.9). Catalysed by thioredoxin reductase (NADPH): trxB, ANPL_02665.

Compounds on the reference map, across all species
Protein; L-Alanine; Hydrogen selenide; Dimethyl selenide; Selenophosphoric acid; L-Selenomethionine; Selenomethionyl-tRNA(Met); Selenite; Adenylyl selenate; L-Selenocysteine; Se-Methyl-L-selenocysteine; Se-Methylselenomethionine; gamma-Glutamyl-Se-methylselenocysteine; Selenate; Selenohomocysteine; L-Selenocystathionine; Methaneselenol; L-Seryl-tRNA(Sec); L-Selenocysteinyl-tRNA(Sec); O-Phosphoseryl-tRNA(Sec); Selenodiglutathione; Glutathioselenol; Trimethylselenonium; 1-Methylseleno-N-acetyl-D-galactosamine; Methylselenic acid; Methylselenopyruvate; Methylselenocysteine Se-oxide

Name of this pathway: Selenocompound metabolism - Anaplasma platys
KEGG pathway aplt00450
Class: Metabolism > Metabolism of other amino acids
